MapMan bin: Protein homeostasis > ubiquitin-proteasome system > 26S proteasome > 19S regulatory particle > assembly
Species: Beta vulgaris subsp. vulgaris
Database: MapMan bin assignment (MapMan store resource 534)
Identifier: 19.2.5.2.3
Parent bin: Protein homeostasis > ubiquitin-proteasome system > 26S proteasome > 19S regulatory particle
Child terms with annotated genes: Protein homeostasis > ubiquitin-proteasome system > 26S proteasome > 19S regulatory particle > assembly > chaperone (NAS2) (1); Protein homeostasis > ubiquitin-proteasome system > 26S proteasome > 19S regulatory particle > assembly > chaperone (NAS6) (4)

Protein homeostasis > ubiquitin-proteasome system > 26S proteasome > 19S regulatory particle > assembly > chaperone (NAS2) (1):
- bv5_111370_iggw

Protein homeostasis > ubiquitin-proteasome system > 26S proteasome > 19S regulatory particle > assembly > chaperone (NAS6) (4):
bv6_137130_iiuz, bv6_137170_juuc, bv4_095520_ieyo, bv6_137150_njpu
